5-methoxycarbonylmethyl-2-thiouridine-tRNA biosynthesis in Dactylellina haptotyla CBS 200.50

Class: tRNA modification. Proteins placed by automatic annotation (unreviewed entries).

Member: molybdopterin-synthase adenylyltransferase (EC 2.7.7.80); molybdopterin synthase sulfurtransferase (EC 2.8.1.11). Genes: uba4 (H072_3792, S8C3F5)
  [molybdopterin-synthase sulfur-carrier protein]-C-terminal Gly-Gly + ATP + H(+) = [molybdopterin-synthase sulfur-carrier protein]-C-terminal Gly-Gly-AMP + diphosphate [RHEA:43616]
  [molybdopterin-synthase sulfur-carrier protein]-C-terminal Gly-Gly-AMP + S-sulfanyl-L-cysteinyl-[cysteine desulfurase] + AH2 = [molybdopterin-synthase sulfur-carrier protein]-C-terminal-Gly-aminoethanethioate + L-cysteinyl-[cysteine desulfurase] + A + AMP + 2 H(+) [RHEA:48612]
Member: tRNA carboxymethyluridine synthase (EC 2.3.1.311). Genes: H072_8651 (S8BEH1)
  uridine(34) in tRNA + acetyl-CoA + S-adenosyl-L-methionine + H2O = 5-(carboxymethyl)uridine(34) in tRNA + 5'-deoxyadenosine + L-methionine + CoA + 2 H(+) [RHEA:61020]
Other members. Genes: H072_9609 (S8A228), H072_4186 (S8AFR2), H072_5425 (S8BMI8), H072_9211 (S8BPI5), H072_6010 (S8BY02), URM1 (H072_5014, S8C0G8), NCS2 (H072_1472, S8CA28)
